A KEGG organism pathway
Organism: Aliarcobacter trophiarum (Prokaryotes > Bacteria > Campylobacterota > Aliarcobacter)
The steps and any description are KEGG's general ones. This genome's genes are matched to them by orthology.

## Reaction sequence 1
Step 1: Pimeloyl-[acyl-carrier protein] => 8-Amino-7-oxononanoate. Pimeloyl-[acyl-carrier protein] + L-Alanine <=> 8-Amino-7-oxononanoate + Acyl-carrier protein + CO2 (R10124, EC 2.3.1.47). Catalysed by 8-amino-7-oxononanoate synthase: bioF (ATR_0183).
Step 2: New starting compound: Pimeloyl-CoA => 8-Amino-7-oxononanoate. Pimeloyl-CoA + L-Alanine <=> 8-Amino-7-oxononanoate + CoA + CO2 (R03210, EC 2.3.1.47). Catalysed by 8-amino-7-oxononanoate synthase: bioF.
Step 3: 8-Amino-7-oxononanoate => 7,8-Diaminononanoate. S-Adenosyl-L-methionine + 8-Amino-7-oxononanoate <=> S-Adenosyl-4-methylthio-2-oxobutanoate + 7,8-Diaminononanoate (R03231, EC 2.6.1.62). Catalysed by adenosylmethionine---8-amino-7-oxononanoate aminotransferase: bioA (ATR_0379).
Step 4: 7,8-Diaminononanoate => Dethiobiotin. ATP + 7,8-Diaminononanoate + CO2 <=> ADP + Orthophosphate + Dethiobiotin (R03182, EC 6.3.3.3). Catalysed by dethiobiotin synthetase: bioD (ATR_1694).
Step 5: Dethiobiotin => Biotin. Dethiobiotin + Sulfur donor + 2 S-Adenosyl-L-methionine + 2 e- + 2 H+ <=> Biotin + 2 L-Methionine + 2 5'-Deoxyadenosine (R01078, EC 2.8.1.6). Catalysed by biotin synthase: bioB (ATR_1865).

## Reaction sequence 2 (genes listed for only part of it)
Step 1: Malonyl-[acyl-carrier protein] => Malonyl-[acp] methyl ester. S-Adenosyl-L-methionine + Malonyl-[acyl-carrier protein] <=> S-Adenosyl-L-homocysteine + Malonyl-[acp] methyl ester (R09543, EC 2.1.1.197). Catalysed by malonyl-CoA O-methyltransferase: ATR_1902.
Step 2: Malonyl-[acp] methyl ester => 3-Ketoglutaryl-[acp] methyl ester. Malonyl-[acp] methyl ester + Malonyl-[acyl-carrier protein] <=> 3-Ketoglutaryl-[acp] methyl ester + CO2 + Acyl-carrier protein (R10115, EC 2.3.1.179, 2.3.1.41). Catalysed by 3-oxoacyl-[acyl-carrier-protein] synthase I: ATR_1203; 3-oxoacyl-[acyl-carrier-protein] synthase II: ATR_1218, fabF (ATR_1742).
Step 3: 3-Ketoglutaryl-[acp] methyl ester => 3-Hydroxyglutaryl-[acp] methyl ester. 3-Ketoglutaryl-[acp] methyl ester + NADPH + H+ <=> 3-Hydroxyglutaryl-[acp] methyl ester + NADP+ (R10116, EC 1.1.1.100). Catalysed by 3-oxoacyl-[acyl-carrier protein] reductase: ATR_1210, fabG (ATR_1740).
Step 4: 3-Hydroxyglutaryl-[acp] methyl ester => Enoylglutaryl-[acp] methyl ester. 3-Hydroxyglutaryl-[acp] methyl ester <=> Enoylglutaryl-[acp] methyl ester + H2O (R10117, EC 4.2.1.59). Catalysed by 3-hydroxyacyl-[acyl-carrier-protein] dehydratase: fabZ (ATR_1889).
Step 5: Enoylglutaryl-[acp] methyl ester => Glutaryl-[acp] methyl ester. Enoylglutaryl-[acp] methyl ester + NADPH + H+ <=> Glutaryl-[acp] methyl ester + NADP+ (R10118, EC 1.3.1.10). Catalysed by enoyl-[acyl-carrier protein] reductase I: fabI (ATR_0276).
Step 6: Glutaryl-[acp] methyl ester => 3-Ketopimeloyl-[acp] methyl ester. Glutaryl-[acp] methyl ester + Malonyl-[acyl-carrier protein] <=> 3-Ketopimeloyl-[acp] methyl ester + CO2 + Acyl-carrier protein (R10119, EC 2.3.1.179, 2.3.1.41). Catalysed by 3-oxoacyl-[acyl-carrier-protein] synthase I: ATR_1203; 3-oxoacyl-[acyl-carrier-protein] synthase II: ATR_1218, fabF.
Step 7: 3-Ketopimeloyl-[acp] methyl ester => 3-Hydroxypimeloyl-[acp] methyl ester. 3-Ketopimeloyl-[acp] methyl ester + NADPH + H+ <=> 3-Hydroxypimeloyl-[acp] methyl ester + NADP+ (R10120, EC 1.1.1.100). Catalysed by 3-oxoacyl-[acyl-carrier protein] reductase: ATR_1210, fabG.
Step 8: 3-Hydroxypimeloyl-[acp] methyl ester => Enoylpimeloyl-[acp] methyl ester. 3-Hydroxypimeloyl-[acp] methyl ester <=> Enoylpimeloyl-[acp] methyl ester + H2O (R10121, EC 4.2.1.59). Catalysed by 3-hydroxyacyl-[acyl-carrier-protein] dehydratase: fabZ.
Step 9: Enoylpimeloyl-[acp] methyl ester => Pimeloyl-[acyl-carrier protein] methyl ester. Enoylpimeloyl-[acp] methyl ester + NADPH + H+ <=> Pimeloyl-[acyl-carrier protein] methyl ester + NADP+ (R10122, EC 1.3.1.10). Catalysed by enoyl-[acyl-carrier protein] reductase I: fabI.
Step 10: Pimeloyl-[acyl-carrier protein] methyl ester => Pimeloyl-[acyl-carrier protein]. Reaction R09725. No gene is listed for this step.

## Further reactions
- 8-Amino-7-(carboxyamino)nonanoate => Dethiobiotin. 8-Amino-7-(carboxyamino)nonanoate + ATP <=> Dethiobiotin + ADP + Orthophosphate (R12934, EC 6.3.3.3). Catalysed by dethiobiotin synthetase: bioD.
- Biotin => Biotinyl-5'-AMP. ATP + Biotin <=> Diphosphate + Biotinyl-5'-AMP (R01074, EC 6.3.4.15). Catalysed by BirA family transcriptional regulator, biotin operon repressor / biotin---[acetyl-CoA-carboxylase] ligase: birA (ATR_0399).
- Biotinyl-5'-AMP => Holo-[carboxylase]. Biotinyl-5'-AMP + Apo-[carboxylase] <=> AMP + Holo-[carboxylase] (R05145, EC 6.3.4.15). Catalysed by BirA family transcriptional regulator, biotin operon repressor / biotin---[acetyl-CoA-carboxylase] ligase: birA.

Name of this pathway: Biotin metabolism - Aliarcobacter trophiarum
KEGG pathway atp00780
Class: Metabolism > Metabolism of cofactors and vitamins

## Modules complete in this genome
- Biotin biosynthesis, pimeloyl-ACP/CoA => biotin (M00123)
